Organism: Sus scrofa
Source: Rat Genome Database Pathway Ontology annotations
Evidence codes: ISO sequence orthology

Genes annotated directly (1):
- NOTCH3 (notch receptor 3): ISO PMID:9388399

Pathway: CADASIL pathway
CADASIL - cerebral autosomal dominant arteriopathy with subcortical infarcts and leukoencephalopathy - a disease of the small cerebral arteries characterized by subcortical stroke and vascular dementia. It is associated with mutations in the Notch3 gene. More than fifty mutations are clustered within the first EGF repeats and involve the gain or loss of a cysteine.
Identifier: PW:0000346
Parent terms: is a cerebral arterial diseases pathway
